2-deoxy-D-ribose 1-phosphate degradation in Daphnia hispanica

Class: Carbohydrate degradation. Proteins placed by automatic annotation (unreviewed entries).

Sub-pathway: D-glyceraldehyde 3-phosphate and acetaldehyde from 2-deoxy-alpha-D-ribose 1-phosphate
Step 2 of 2: deoxyribose-phosphate aldolase (EC 4.1.2.4). Genes: EOG090X08W6 (A0A4Y7M5L0)
  2-deoxy-D-ribose 5-phosphate = D-glyceraldehyde 3-phosphate + acetaldehyde [RHEA:12821]
